Organism: Allomyces macrogynus ATCC 38327. Proteins placed by automatic annotation (unreviewed entries).

Other members. Genes: AMAG_14520 (A0A0L0T6K7)

Pathway: iron-sulfur cluster biosynthesis (cofactor biosynthesis) in Allomyces macrogynus ATCC 38327.
